# Cytosolic DNA-sensing pathway - Pelecanus crispus (Dalmatian pelican)
KEGG pathway pcri04623
Organism: Pelecanus crispus (Dalmatian pelican) (Eukaryotes > Animals > Birds > other Neoaves)
Derived from the reference map by orthology, which does not show that the pathway is active here.
Class: Organismal Systems > Immune system

Interactions and regulation (reference wiring, genes placed by orthology):
- Key: -> activation, -| inhibition, => induced expression, =| repressed expression, --- binding, -+- dissociation, ..> indirect effect, -/- lost interaction, ... state change.
- DNASE2B -| DNA (indirect effect)
- DNA -> CGAS; DDX41
- DNA -> RIGI (indirect effect)
- DDX41 -> STING1
- CGAS => Cyclic GMP-AMP
- Cyclic GMP-AMP -> STING1 (binding/association)
- RIGI -> MAVS
- MAVS -> NFKB1 (indirect effect)
- MAVS --- STING1
- SAMHD1 -| DNA (indirect effect)
- ADAR -| DNA (indirect effect)
- RIPK1 -> CHUK/IKBKB (phosphorylation)
- CHUK/IKBKB phosphorylates NFKBIA
- NFKBIA -+- NFKB1
- NFKB1 => 104034623 [CCL4]/104034624 [CCL4]; CCL5
- NLRP6 -> the complex of RIPK1 + FADD + 104024129 [CASP1] + 104032112 [CASP8]
- 104032112 [CASP8] -> CASP3/CASP7/104029010 [CASP7]
- CASP3/CASP7/104029010 [CASP7] -> GSDME
- 104024129 [CASP1] -> IL1B; IL18

Genes:
- POLR3A (104036313): DNA-directed RNA polymerase III subunit RPC1 [K03018; EC 2.7.7.6]
- POLR3E (104037854): DNA-directed RNA polymerase III subunit RPC5 isoform X1 [K14721]
- POLR1C (104035899): DNA-directed RNA polymerases I and III subunit RPAC1 [K03027]
- POLR1D (104034913): DNA-directed RNA polymerases I and III subunit RPAC2-like [K03020]
- POLR3H (104035755): DNA-directed RNA polymerase III subunit RPC8 isoform X1 [K03022]
- POLR3G (104024270): LOW QUALITY PROTEIN: DNA-directed RNA polymerase III subunit RPC7 [K03024]
- POLR3F (104025217): DNA-directed RNA polymerase III subunit RPC6 [K03025]
- POLR2E (104024011): DNA-directed RNA polymerases I, II, and III subunit RPABC1 [K03013]
- POLR2F (104034710): DNA-directed RNA polymerases I, II, and III subunit RPABC2 [K03014]
- POLR2H (104028100): DNA-directed RNA polymerases I, II, and III subunit RPABC3 isoform X1 [K03016]
- POLR2K (104026198): DNA-directed RNA polymerases I, II, and III subunit RPABC4 [K03009]
- RIGI (104034427): probable ATP-dependent RNA helicase DDX58 [K12646; EC 5.6.2.6]
- MAVS (104030182): serine/arginine repetitive matrix protein 1-like [K12648]
- NFKB1 (104032224): nuclear factor NF-kappa-B p105 subunit [K02580]
- G3BP1 (104032806): LOW QUALITY PROTEIN: ras GTPase-activating protein-binding protein 1 [K17265; EC 5.6.2.5, 5.6.2.3]
- CGAS (104031956): cyclic GMP-AMP synthase [K17834; EC 2.7.7.86]
- STING1 (104029600): stimulator of interferon genes protein [K12654]
- ZDHHC1 (104030067): probable palmitoyltransferase ZDHHC1 [K20027; EC 2.3.1.225]
- DDX41 (104038716): LOW QUALITY PROTEIN: probable ATP-dependent RNA helicase DDX41 [K13116; EC 5.6.2.7]
- 104033504: interferon epsilon-like [K05414]
- RIPK1 (104024831): receptor-interacting serine/threonine-protein kinase 1 [K02861; EC 2.7.11.1]
- CHUK (104039002): inhibitor of nuclear factor kappa-B kinase subunit alpha [K04467; EC 2.7.11.10]
- IKBKB (104024544): inhibitor of nuclear factor kappa-B kinase subunit beta [K07209; EC 2.7.11.10]
- NFKBIA (104025795): NF-kappa-B inhibitor alpha [K04734]
- 104034623: C-C motif chemokine 4-like [K12964]
- 104034624: C-C motif chemokine 4 homolog isoform X1 [K12964]
- CCL5 (104034622): C-C motif chemokine 5 [K12499]
- NLRP6 (104036072): NACHT, LRR and PYD domains-containing protein 3-like [K12800]
- FADD (104025288): FAS-associated death domain protein [K02373]
- 104032112: caspase-8-like [K04398; EC 3.4.22.61]
- 104024129: caspase-1-like [K01370; EC 3.4.22.36]
- MLKL (104027574): mixed lineage kinase domain-like protein [K08849; EC 2.7.11.1]
- CASP3 (104030021): caspase-3 [K02187; EC 3.4.22.56]
- 104029010: LOW QUALITY PROTEIN: caspase-3-like [K04397; EC 3.4.22.60]
- CASP7 (104032746): caspase-7 [K04397; EC 3.4.22.60]
- GSDME (104024938): non-syndromic hearing impairment protein 5 [K22146]
- IL1B (104039077): interleukin-1 receptor antagonist protein-like [K04519]
- IL18 (104025896): interleukin-18 [K05482]
- ADAR (104032628): double-stranded RNA-specific adenosine deaminase [K12968; EC 3.5.4.37]
- SAMHD1 (104033948): deoxynucleoside triphosphate triphosphohydrolase SAMHD1 [K22544; EC 3.1.5.-]
- DNASE2B (104028065): deoxyribonuclease-2-beta [K01158; EC 3.1.22.1]
